# Folate transport and metabolism - Pseudomonas antarctica
KEGG pathway panr04981
Organism: Pseudomonas antarctica (Prokaryotes > Bacteria > other Gammaproteobacteria > Pseudomonas)
Derived from the reference map by orthology, which does not show that the pathway is active here.
Class: Organismal Systems > Digestive system

## Genes
A7J50_5615: 5-formyltetrahydrofolate cyclo-ligase [K01934; EC 6.3.3.2]
A7J50_5531: Dihydrofolate reductase [K00287; EC 1.5.1.3]
A7J50_5054: serine hydroxymethyltransferase [K00600; EC 2.1.2.1]
A7J50_5380: Serine hydroxymethyltransferase [K00600; EC 2.1.2.1]
A7J50_5542: Thymidylate synthase [K00560; EC 2.1.1.45]
A7J50_2427: B12-dependent methionine synthase [K00548; EC 2.1.1.13]
